EMBL GEMs Vibrio nigripulchritudo SFn1: Tyrosine, Tryptophan, and Phenylalanine Metabolism
Organism: Vibrio nigripulchritudo SFn1
21 reactions and 27 genes.
The model file names no subsystems; reactions are grouped by the subsystem or pathway that their identifiers have in BiGG, VMH, KEGG or MetaCyc, so a group may be only a fragment of its pathway.

1. 3-deoxy-D-arabino-heptulosonate 7-phosphate synthetase (DDPA), EC 2.5.1.54
   D-Erythrose 4-phosphate + H2O + Phosphoenolpyruvate → 2-Dehydro-3-deoxy-D-arabino-heptonate 7-phosphate + Phosphate  (cytosol)
   Genes: QMG91_RS14760 or aroG or QMG91_RS08175 or WP_022561042.1

2. 3-dehydroquinate synthase (DHQS), EC 4.2.3.4
   2-Dehydro-3-deoxy-D-arabino-heptonate 7-phosphate → 3-Dehydroquinate + Phosphate  (cytosol)
   Genes: WP_004405321.1

3. 3-dehydroquinate dehydratase, irreversible (DHQTi), EC 4.2.1.10
   3-Dehydroquinate → 3-Dehydroshikimate + H2O  (cytosol)
   Genes: WP_022551796.1

4. Shikimate dehydrogenase (SHK3Dr), EC 1.1.1.282
   3-Dehydroshikimate + H+ + NADPH ⇌ NADP+ + Shikimate  (cytosol)
   Genes: WP_022552140.1

5. Shikimate kinase (SHKK), EC 2.7.1.71
   ATP + Shikimate → ADP + H+ + Shikimate 5-phosphate  (cytosol)
   Genes: aroK

6. 3-phosphoshikimate 1-carboxyvinyltransferase (PSCVT), EC 2.5.1.19
   Phosphoenolpyruvate + Shikimate 5-phosphate ⇌ 5-O-(1-Carboxyvinyl)-3-phosphoshikimate + Phosphate  (cytosol)
   Genes: WP_022551017.1

7. Chorismate synthase (CHORS), EC 4.2.3.5
   5-O-(1-Carboxyvinyl)-3-phosphoshikimate → Chorismate + Phosphate  (cytosol)
   Genes: WP_022549996.1

8. Anthranilate synthase (ANS), EC 4.1.3.27
   Chorismate + L-Glutamine → Anthranilate + L-Glutamate + H+ + Pyruvate  (cytosol)
   Genes: WP_022560658.1 or (WP_022550363.1 and WP_022550364.1)

9. Anthranilate phosphoribosyltransferase (ANPRT), EC 2.4.2.18
   Anthranilate + 5-Phospho-alpha-D-ribose 1-diphosphate → Diphosphate + N-(5-Phospho-D-ribosyl)anthranilate  (cytosol)
   Genes: WP_022550363.1 or WP_022560658.1

10. Phosphoribosylanthranilate isomerase (irreversible) (PRAIi), EC 5.3.1.24
   N-(5-Phospho-D-ribosyl)anthranilate → 1-(2-Carboxyphenylamino)-1-deoxy-D-ribulose 5-phosphate  (cytosol)
   Genes: WP_022550362.1

11. Indole-3-glycerol-phosphate synthase (IGPS), EC 4.1.1.48
   1-(2-Carboxyphenylamino)-1-deoxy-D-ribulose 5-phosphate + H+ → C'-(3-Indolyl)-glycerol 3-phosphate + CO2 + H2O  (cytosol)
   Genes: WP_022550362.1

12. Tryptophan synthase (indoleglycerol phosphate) (TRPS1), EC 4.2.1.20
   C'-(3-Indolyl)-glycerol 3-phosphate + L-Serine → Glyceraldehyde 3-phosphate + H2O + L-Tryptophan  (cytosol)
   Genes: WP_022550360.1 and trpB

13. Tryptophanase (L-tryptophan) (TRPAS2), EC 4.1.99.1
   H2O + L-Tryptophan ⇌ Indole + Ammonium + Pyruvate  (cytosol)
   Genes: WP_022549636.1

14. Tryptophan synthase (indole) (TRPS2), EC 4.2.1.20
   Indole + L-Serine → H2O + L-Tryptophan  (cytosol)
   Genes: WP_022550360.1 and trpB

15. Tryptophan synthase (indoleglycerol phosphate) (TRPS3), EC 4.2.1.20
   C'-(3-Indolyl)-glycerol 3-phosphate → Glyceraldehyde 3-phosphate + Indole  (cytosol)
   Genes: WP_022550360.1 and trpB

16. Phenylalanine transaminase (PHETA1), EC 2.6.1.9
   2-Oxoglutarate + L-Phenylalanine ⇌ L-Glutamate + Phenylpyruvate  (cytosol)
   Genes: ilvE or WP_022550350.1 or WP_022550442.1 or WP_022550937.1 or WP_022560766.1 or WP_022561274.1 or WP_022561458.1

17. Tyrosine transaminase (TYRTA), EC 2.6.1.1, 2.6.1.5, 2.6.1.57
   2-Oxoglutarate + L-Tyrosine ⇌ 3-(4-Hydroxyphenyl)pyruvate + L-Glutamate  (cytosol)
   Genes: WP_022550350.1 or WP_022550442.1 or WP_022550937.1 or WP_022560766.1 or WP_022561458.1

18. Chorismate mutase (CHORM), EC 5.4.99.5
   Chorismate → Prephenate  (cytosol)
   Genes: pheA or WP_022549718.1

19. Prephenate dehydrogenase (PPND), EC 1.3.1.12
   NAD+ + Prephenate → 3-(4-Hydroxyphenyl)pyruvate + CO2 + NADH  (cytosol)
   Genes: WP_022549718.1

20. Prephenate dehydratase (PPNDH), EC 4.2.1.91
   H+ + Prephenate → CO2 + H2O + Phenylpyruvate  (cytosol)
   Genes: pheA

21. Indole 3 pyruvate decarboxylase (INDPYRD), EC 4.1.1.74
   H+ + Indolepyruvate ⇌ CO2 + Indole 3 acetaldehyde  (cytosol)
   Genes: WP_022560600.1